Organism: Lonicera japonica
Source: MapMan bin assignment (PLAZA 5.0)

Biosynthesis (23):
Lj2A1011T27, Lj4A691T77, Lj2P1201T33, Lj6P765T11, Lj2A108G34, Lj7A81T14, Lj4A81T71, Lj4C45T3, Lj1C21T5, Lj6P799T17, Lj9A488T60, Lj9C33T6, Lj5A86T70, Lj8A588G22, Lj4P132T30, Lj5C535T7, Lj4A782T83, Lj4A849G55, Lj4A55T43, Lj7A75T29, Lj4A155G86, Lju41C28T11, Lj7A365G40

Modification and degradation (16):
Lj2C72T11, Lj1A961T76, Lj9P297T19, Lj2C68T7, Lj1A961T77, Lj3C834G9, Lj2A310T43, Lj2A68T59, Lj4C749T1, Lj1C958T4, Lj3C947T8, Lj5P270T59, Lj2A68G59, Lj1A833G57, Lj1A1183T68, Lj8A65T45

MapMan bin: Cell wall organisation > hemicellulose > xylan
Identifier: 21.2.2
Parent bin: Cell wall organisation > hemicellulose
Child terms with annotated genes: Cell wall organisation > hemicellulose > xylan > biosynthesis (23); Cell wall organisation > hemicellulose > xylan > modification and degradation (16)
